Valine, leucine, and isoleucine metabolism in Rudaea cellulosilytica DSM 22992
Subsystem of EMBL GEMs Rudaea cellulosilytica DSM 22992, a genome-scale metabolic model of Rudaea cellulosilytica DSM 22992. It holds 18 reactions and 14 genes.
The model file names no subsystems; reactions are grouped by the subsystem or pathway that their identifiers have in BiGG, VMH, KEGG or MetaCyc, so a group may be only a fragment of its pathway.

- H2O + (S)-3-Hydroxyisobutyryl-CoA -> CoA + H+ + 3-Hydroxy-2-methylpropanoate in the cytosol. 3-hydroxyisobutyryl-CoA hydrolase (EC 3.1.2.4), no gene assigned.
- NAD+ + 3-Hydroxy-2-methylpropanoate -> H+ + NADH + (S)-Methylmalonate semialdehyde in the cytosol. 3-hydroxyisobutyrate dehydrogenase (EC 1.1.1.35), no gene assigned.
- H+ + 2 Pyruvate -> (S)-2-Acetolactate + CO2 in the cytosol. Acetolactate synthase (EC 2.2.1.6), encoded by WP_018973489.1 and WP_018973490.1.
- (R)-2,3-Dihydroxy-3-methylbutanoate + NADP+ <-> (S)-2-Acetolactate + H+ + NADPH in the cytosol. Ketol-acid reductoisomerase (2,3-dihydroxy-3-methylbutanoate) (EC 1.1.1.86), encoded by WP_018973491.1.
- O2 + 2 Isobutyryl-CoA -> 2 H2O + 2 2-Methylprop-2-enoyl-CoA in the cytosol. Acyl CoA dehydrogenase  isobutyryl CoA (EC 1.3.99.2), encoded by WP_018973442.1.
- (R)-2,3-Dihydroxy-3-methylbutanoate -> 3-Methyl-2-oxobutanoate + H2O in the cytosol. Dihydroxy-acid dehydratase (2,3-dihydroxy-3-methylbutanoate) (EC 4.2.1.9), encoded by WP_018973492.1 or WP_018974547.1.
- 3-Methyl-2-oxobutanoate + Acetyl-CoA + H2O -> 3-Carboxy-3-hydroxy-4-methylpentanoate + CoA + H+ in the cytosol. 2-isopropylmalate synthase (EC 2.3.3.13), encoded by WP_018971674.1 or WP_018973497.1.
- 2-Isopropylmaleate + H2O <-> 3-Carboxy-3-hydroxy-4-methylpentanoate in the cytosol. 2-isopropylmalate hydratase (EC 4.2.1.33), encoded by WP_018973495.1 or (WP_018973494.1 and WP_018973495.1).
- 2-Oxoglutarate + L-Valine <-> 3-Methyl-2-oxobutanoate + L-Glutamate in the cytosol. Valine transaminase (EC 2.6.1.6), encoded by WP_018973496.1.
- 2-Oxoglutarate + L-Isoleucine <-> (S)-3-Methyl-2-oxopentanoate + L-Glutamate in the cytosol. Isoleucine transaminase (EC 2.6.1.42), encoded by WP_018973496.1.
- 4-Methyl-2-oxopentanoate + L-Glutamate -> 2-Oxoglutarate + L-Leucine in the cytosol. Leucine transaminase (irreversible) (EC 2.6.1.67), encoded by WP_018973496.1.
- 3-Carboxy-2-hydroxy-4-methylpentanoate + NAD+ -> 3-Carboxy-4-methyl-2-oxopentanoate + H+ + NADH in the cytosol. 3-isopropylmalate dehydrogenase (EC 1.1.1.85), encoded by WP_018973493.1.
- 3-Carboxy-4-methyl-2-oxopentanoate + H+ -> 4-Methyl-2-oxopentanoate + CO2 in the cytosol. 2-Oxo-4-methyl-3-carboxypentanoate decarboxylation (EC 1.1.1.85), spontaneous (no gene).
- 3-Carboxy-2-hydroxy-4-methylpentanoate <-> 2-Isopropylmaleate + H2O in the cytosol. 3-isopropylmalate dehydratase (EC 4.2.1.33), encoded by WP_018973495.1 or (WP_018973494.1 and WP_018973495.1).
- L-Threonine -> 2-Oxobutanoate + Ammonium in the cytosol. L-threonine deaminase (EC 4.3.1.19), encoded by WP_018972123.1 or WP_018972291.1.
- 2-Oxobutanoate + H+ + Pyruvate -> (S)-2-Aceto-2-hydroxybutanoate + CO2 in the cytosol. 2-aceto-2-hydroxybutanoate synthase (EC 2.2.1.6), encoded by WP_018973489.1 and WP_018973490.1.
- (S)-2-Aceto-2-hydroxybutanoate + H+ + NADPH <-> (R)-2,3-Dihydroxy-3-methylpentanoate + NADP+ in the cytosol. Ketol-acid reductoisomerase (2-Acetolactate) (EC 1.1.1.86), encoded by WP_018973491.1.
- (R)-2,3-Dihydroxy-3-methylpentanoate -> (S)-3-Methyl-2-oxopentanoate + H2O in the cytosol. Dihydroxy-acid dehydratase (2,3-dihydroxy-3-methylpentanoate) (EC 4.2.1.9), encoded by WP_018973492.1 or WP_018974547.1.